MapMan bin: Lipid metabolism > lipid degradation > sphingolipid degradation > sphingosine kinase
Species: Cucumis sativus L.
Database: MapMan bin assignment (PLAZA 5.0)
Identifier: 5.7.5.3
Parent bin: Lipid metabolism > lipid degradation > sphingolipid degradation

Genes assigned to this bin (1):
- CsaV3_6G049850
